Lipoprotein biosynthesis (diacylglyceryl transfer) in Polyangium fumosum

Class: Protein modification. Proteins placed by automatic annotation (unreviewed entries).

Member: phosphatidylglycerol--prolipoprotein diacylglyceryl transferase (EC 2.5.1.145). Genes: lgt (E8A74_44835, A0A4U1IS55), lgt (E8A74_15390, A0A4U1JD97)
  L-cysteinyl-[prolipoprotein] + a 1,2-diacyl-sn-glycero-3-phospho-(1'-sn-glycerol) = an S-1,2-diacyl-sn-glyceryl-L-cysteinyl-[prolipoprotein] + sn-glycerol 1-phosphate + H(+) [RHEA:56712]
